Organism: Homo sapiens
Evidence: text mining, prediction, high-throughput screens or automatic expansion of pathway diagrams; not curated as such by hand

Text-mined or predicted regulation:
1. Transcription factors without a cited paper, each regulates transcription of [this gene product]: CEBPA, CTCF, E2F1, EGR1, ESR1, ETS1, FOXP1, RUNX1, TFAP2C, TP53 [PAZAR, DoRothEA confidence D]; HNF4A [JASPAR, PAZAR, DoRothEA confidence C]; MYB [ReMap, DoRothEA confidence D]

Target: MYO7B
Identifier: Q6PIF6
Protein name: Unconventional myosin-VIIb